A KEGG organism pathway
Organism: Zymomonas mobilis subsp. mobilis CP4 = NRRL B-14023 (Prokaryotes > Bacteria > Alphaproteobacteria > Zymomonas)
The steps and any description are KEGG's general ones. This genome's genes are matched to them by orthology.

Reactions
5-Fluoromuconolactone => 2-Maleylacetate. 5-Fluoromuconolactone + H2O <=> 2-Maleylacetate + Hydrofluoric acid (R08120, EC 3.1.1.45). Catalysed by carboxymethylenebutenolidase: ZCP4_1221.
4-Fluoromuconolactone => 2-Maleylacetate. 4-Fluoromuconolactone + H2O <=> 2-Maleylacetate + Hydrofluoric acid (R08121, EC 3.1.1.45). Catalysed by carboxymethylenebutenolidase: ZCP4_1221.

Name of this pathway: Fluorobenzoate degradation - Zymomonas mobilis subsp. mobilis CP4 = NRRL B-14023
KEGG pathway zmi00364
Class: Metabolism > Xenobiotics biodegradation and metabolism
